Phosphatidylglycerol biosynthesis in Rhodovulum adriaticum

Class: Phospholipid metabolism. Proteins placed by automatic annotation (unreviewed entries).

Sub-pathway: phosphatidylglycerol from CDP-diacylglycerol
Step 2 of 2: phosphatidylglycerophosphatase (EC 3.1.3.27). Genes: EV656_10370 (A0A4R2NUT7)
  a 1,2-diacyl-sn-glycero-3-phospho-(1'-sn-glycero-3'-phosphate) + H2O = a 1,2-diacyl-sn-glycero-3-phospho-(1'-sn-glycerol) + phosphate [RHEA:33751]
